Pathway: Ribosome - Rhodospirillum centenum
KEGG pathway rce03010
Organism: Rhodospirillum centenum (Prokaryotes > Bacteria > Alphaproteobacteria > Rhodospirillum)
Genes are placed on KEGG's reference pathway by orthology. The organism may not use every step.
Class: Genetic Information Processing > Translation

## Genes
  rpsA (RC1_2487): ribosomal protein S1 [K02945]
  rpsB (RC1_1208): ribosomal protein S2 [K02967]
  rpsC (RC1_0717): ribosomal protein S3 [K02982]
  rpsD (RC1_0980): ribosomal protein S4 [K02986]
  rpsE (RC1_0728): ribosomal protein S5 [K02988]
  rpsF (RC1_1573): ribosomal protein S6 [K02990]
  rpsG (RC1_0707): ribosomal protein S7 [K02992]
  rpsH (RC1_0725): ribosomal protein S8 [K02994]
  rpsI (RC1_1313): ribosomal protein S9 [K02996]
  rpsJ (RC1_0710): ribosomal protein S10 [K02946]
  rpsK (RC1_0734): ribosomal protein S11 [K02948]
  rpsL (RC1_0706): ribosomal protein S12 [K02950]
  rpsM (RC1_0733): ribosomal protein S13 [K02952]
  rpsN (RC1_0724): ribosomal protein S14 [K02954]
  rpsO (RC1_2917): ribosomal protein S15 [K02956]
  rpsP (RC1_2207): ribosomal protein S16 [K02959]
  rpsQ (RC1_0720): ribosomal protein S17 [K02961]
  rpsR (RC1_1574): ribosomal protein S18 [K02963]
  rpsS (RC1_0715): ribosomal protein S19 [K02965]
  rpsT (RC1_3055): ribosomal protein S20 [K02968]
  rpsU (RC1_2070): ribosomal protein S21 [K02970]
  rplA (RC1_0698): ribosomal protein L1 [K02863]
  rplB (RC1_0714): ribosomal protein L2 [K02886]
  rplC (RC1_0711): ribosomal protein L3 [K02906]
  rplD (RC1_0712): ribosomal protein L4 [K02926]
  rplE (RC1_0723): ribosomal protein L5 [K02931]
  rplF (RC1_0726): ribosomal protein L6 [K02933]
  rplL (RC1_0700): ribosomal protein L7 [K02935]
  rplI (RC1_1575): ribosomal protein L9 [K02939]
  rplJ (RC1_0699): ribosomal protein L10 [K02864]
  rplK (RC1_0697): ribosomal protein L11 [K02867]
  rplM (RC1_1314): ribosomal protein L13 [K02871]
  rplN (RC1_0721): ribosomal protein L14 [K02874]
  rplO (RC1_0730): ribosomal protein L15 [K02876]
  rplP (RC1_0718): ribosomal protein L16 [K02878]
  rplQ (RC1_0736): ribosomal protein L17 [K02879]
  rplR (RC1_0727): ribosomal protein L18 [K02881]
  rplS (RC1_2210): ribosomal protein L19 [K02884]
  rplT (RC1_2313): ribosomal protein L20 [K02887]
  rplU (RC1_0448): ribosomal protein L21 [K02888]
  rplV (RC1_0716): ribosomal protein L22 [K02890]
  rplW (RC1_0713): ribosomal protein L23 [K02892]
  rplX (RC1_0722): ribosomal protein L24 [K02895]
  RC1_1907: ribosomal 5S rRNA E-loop binding protein L25 [K02897]
  rpmA (RC1_0447): ribosomal protein L27 [K02899]
  rpmB (RC1_3140): ribosomal protein L28 [K02902]
  rpmC (RC1_0719): ribosomal protein L29 [K02904]
  rpmD (RC1_0729): ribosomal protein L30 [K02907]
  rpmE (RC1_1838): ribosomal protein L31 [K02909]
  rpmF (RC1_1329): ribosomal protein L32 [K02911]
  rpmG (RC1_1531): ribosomal protein L33 [K02913]
  rpmH (RC1_2281): ribosomal protein L34 [K02914]
  rpmI (RC1_2312): ribosomal protein L35 [K02916]
  rpmJ (RC1_2153): ribosomal protein L36 [K02919]
  rrsA (RC1_0374): 16S ribosomal RNA [K01977]
  rrsD (RC1_3707): 16S ribosomal RNA [K01977]
  rrsB (RC1_2630): 16S ribosomal RNA [K01977]
  rrsC (RC1_3538): 16S ribosomal RNA [K01977]
  rrlC (RC1_3541): 23S ribosomal RNA [K01980]
  rrlA (RC1_0372): 23S ribosomal RNA [K01980]
  rrlD (RC1_3704): 23S ribosomal RNA [K01980]
  rrlB (RC1_2627): 23S ribosomal RNA [K01980]
  rrfA (RC1_0373): 5S ribosomal RNA [K01985]
  rrfD (RC1_3703): 5S ribosomal RNA [K01985]
  rrfB (RC1_2626): 5S ribosomal RNA [K01985]
